RNA degradation - Thermosulfidibacter takaii
KEGG pathway ttk03018
Organism: Thermosulfidibacter takaii (Prokaryotes > Bacteria > Thermosulfidibacterota > Thermosulfidibacter)
Projected from a reference pathway through KEGG orthologs, so not all of it need apply to this organism.
Class: Genetic Information Processing > Folding, sorting and degradation

The correct processing, quality control and turnover of cellular RNA molecules are critical to many aspects in the expression of genetic information. In eukaryotes, two major pathways of mRNA decay exist and both pathways are initiated by poly(A) shortening of the mRNA. In the 5' to 3' pathway, this is followed by decapping which then permits the 5' to 3' exonucleolytic degradation of transcripts. In the 3' to 5' pathway, the exosome, a large multisubunit complex, plays a key role. The exosome exists in archaeal cells, too. In bacteria, endoribonuclease E, a key enzyme involved in RNA decay and processing, organizes a protein complex called degradosome. RNase E or R interacts with the phosphate-dependent exoribonuclease polynucleotide phosphorylase, DEAD-box helicases, and additional factors in the RNA-degrading complex.

Genes:
eno (TST_0055): enolase [K01689; EC 4.2.1.11]
pnp (TST_0450): polyribonucleotide nucleotidyltransferase [K00962; EC 2.7.7.8]
deaD (TST_1465): ATP-dependent RNA helicase DeaD [K05592; EC 5.6.2.7]
rho (TST_0031): transcription termination factor Rho [K03628]
TST_0702: conserved hypothetical protein [K18682; EC 3.1.-.-]
dnaK (TST_0363): molecular chaperone DnaK [K04043]
groEL (TST_1196): chaperonin GroEL [K04077; EC 5.6.1.7]
pcnB (TST_0438): poly(A) polymerase [K00970; EC 2.7.7.19]
